MapMan bin: DNA damage response > nucleotide excision repair (NER) > multi-functional TFIIh complex > core module > subunit SSL2/XPB
Species: Gossypium hirsutum
Database: MapMan bin assignment (PLAZA 5.0)
Identifier: 14.6.3.2.3
Parent bin: DNA damage response > nucleotide excision repair (NER) > multi-functional TFIIh complex > core module

Genes assigned to this bin (5):
- Gohir.A03G019400
- Gohir.A11G022800
- Gohir.D03G149600
- Gohir.D11G022333
- Gohir.D11G022366
